Mitotic Prophase

Organism: Bos taurus
Source: Reactome R-BTA-68875

Inferred computationally, by protein orthology, from the curated human pathway; names of forms and residue numbers follow that pathway's proteins.

Parent pathway: M Phase
Contains the pathways:
- Nuclear Envelope Breakdown
- Golgi Cisternae Pericentriolar Stack Reorganization
- MASTL Facilitates Mitotic Progression
- Condensation of Prophase Chromosomes

Steps:

Step 1. CCNB1:p-T160-CDK1 phosphorylates NUMA1
Inputs: 2 ATP + NUMA1 homodimer
Outputs: p-T2055-NUMA1 homodimer + 2 ADP
Compartment: nucleoplasm
Catalyst: CCNB1:p-T161-CDK1, cyclin-dependent protein serine/threonine kinase activity (EC 2.7.11.22)
Where:
  NUMA1 homodimer = complex of 2 NUMA1
  p-T2055-NUMA1 homodimer = complex of 2 phospho-NUMA1
  phospho-NUMA1: with O-phospho-L-threonine at 2055
  CCNB1:p-T161-CDK1 = complex of CCNB1, p-T161-CDK1
  p-T161-CDK1: with O-phospho-L-threonine at 161
References, PMID: 23921553, 9202389, 7769006, 8838651, 7593190
Follows, from another pathway: Dephosphorylation of nuclear Cyclin B1:phospho-Cdc2 (Thr 14, Tyr15) complexes by Cdc25 phosphatases (in Cyclin A/B1/B2 associated events during G2/M transition)
Leads on, in another pathway, to: Translocation of NuMA to the centrosomes (in Recruitment of NuMA to mitotic centrosomes)

Members (sub-pathways included) (119): A0A3Q1MEU7, A0A3Q1N7K2, A0A3Q1NNB6, A0A452DJK3, AAAS, ARPP19, BANF1, CCNB1, CCNB2, CDK1, CNEP1R1, CTDNEP1, E1B7N8, E1B896, E1B975, E1BAA6, E1BDE9, E1BHL3, E1BL10, E1BL49, E1BM22, E1BPK0, EMD, ENSA, F1MJU1, F1MRN2, F1N6G1, F2Z4E8, F2Z4G5, G3MWH4, G3MXG1, G3MXG7, G3MXL0, G3MXT2, G3MYB1, G3MZR4, G3N011, G3N080, G3N0F3, G3N0L9, G3N1G0, G3N1R5, G3N3L9, G5E6I9, G5E6T5, GOLGA2, GORASP1, GORASP2, H2AC12, H2AC20, H2AC21, H2AC6, H2AJ, H2AZ2, H2B, H2BC13, H2BC26, H3-3A, H3-4, H4C3, KMT5A, LMNA, LMNB1, LOC107131750, LOC115945173, LOC528006, LPIN1, LPIN2, LPIN3, MAPK1, MAPK3, MASTL, MCPH1, NCAPD3, NCAPG2, NCAPH2, NDC1, NEK6, NEK7, NEK9, NUMA1, NUP107, NUP133, NUP153, NUP155, NUP160, NUP188, NUP205, NUP210, NUP214, NUP35, NUP37, NUP42, NUP43, NUP50, NUP54, NUP58, NUP62, NUP85, NUP88, NUP93, NUP98, PHF8, PLK1, POM121C, PRKCB, RAB1B, RAB2A, RAE1, RANBP2, RB1, RBM39, SEC13, SEH1L, SET, SMC2, SMC4, VRK1, VRK2